IMP biosynthesis via de novo pathway in Paraprevotella clara YIT 11840

Class: Purine metabolism. Proteins placed by automatic annotation (unreviewed entries).

Sub-pathway: N(1)-(5-phospho-D-ribosyl)glycinamide from 5-phospho-alpha-D-ribose 1-diphosphate
Step 1 of 2: amidophosphoribosyltransferase (EC 2.4.2.14). Genes: HMPREF9441_03481 (G5SVR3)
  5-phospho-beta-D-ribosylamine + L-glutamate + diphosphate = 5-phospho-alpha-D-ribose 1-diphosphate + L-glutamine + H2O [RHEA:14905]
Step 2 of 2: phosphoribosylamine--glycine ligase (EC 6.3.4.13). Genes: purD (HMPREF9441_01210, G5SPC8)
  5-phospho-beta-D-ribosylamine + glycine + ATP = N(1)-(5-phospho-beta-D-ribosyl)glycinamide + ADP + phosphate + H(+) [RHEA:17453]

Sub-pathway: N(2)-formyl-N(1)-(5-phospho-D-ribosyl)glycinamide from N(1)-(5-phospho-D-ribosyl)glycinamide (formate route)
Step 1 of 1: phosphoribosylglycinamide formyltransferase 2 (EC 6.3.1.21). Genes: purT (HMPREF9441_02992, G5SUD2)
  N(1)-(5-phospho-beta-D-ribosyl)glycinamide + formate + ATP = N(2)-formyl-N(1)-(5-phospho-beta-D-ribosyl)glycinamide + ADP + phosphate + H(+) [RHEA:24829]

Sub-pathway: 5-amino-1-(5-phospho-D-ribosyl)imidazole from N(2)-formyl-N(1)-(5-phospho-D-ribosyl)glycinamide
Step 1 of 2: phosphoribosylformylglycinamidine synthase (EC 6.3.5.3). Genes: purL (HMPREF9441_02147, G5SRZ8)
  N(2)-formyl-N(1)-(5-phospho-beta-D-ribosyl)glycinamide + L-glutamine + ATP + H2O = 2-formamido-N(1)-(5-O-phospho-beta-D-ribosyl)acetamidine + L-glutamate + ADP + phosphate + H(+) [RHEA:17129]
Step 2 of 2: phosphoribosylformylglycinamidine cyclo-ligase (EC 6.3.3.1). Genes: HMPREF9441_02532 (G5ST32)
  2-formamido-N(1)-(5-O-phospho-beta-D-ribosyl)acetamidine + ATP = 5-amino-1-(5-phospho-beta-D-ribosyl)imidazole + ADP + phosphate + H(+) [RHEA:23032]

Sub-pathway: 5-amino-1-(5-phospho-D-ribosyl)imidazole-4-carboxylate from 5-amino-1-(5-phospho-D-ribosyl)imidazole (N5-CAIR route)
Step 2 of 2: 5-(carboxyamino)imidazole ribonucleotide mutase (EC 5.4.99.18). Genes: purE (HMPREF9441_01171, G5SP89)
  5-carboxyamino-1-(5-phospho-D-ribosyl)imidazole + H(+) = 5-amino-1-(5-phospho-D-ribosyl)imidazole-4-carboxylate [RHEA:13193]

Sub-pathway: 5-amino-1-(5-phospho-D-ribosyl)imidazole-4-carboxamide from 5-amino-1-(5-phospho-D-ribosyl)imidazole-4-carboxylate
Step 1 of 2: phosphoribosylaminoimidazolesuccinocarboxamide synthase (EC 6.3.2.6). Genes: purC (HMPREF9441_02526, G5ST26)
  5-amino-1-(5-phospho-D-ribosyl)imidazole-4-carboxylate + L-aspartate + ATP = (2S)-2-[5-amino-1-(5-phospho-beta-D-ribosyl)imidazole-4-carboxamido]succinate + ADP + phosphate + 2 H(+) [RHEA:22628]
Step 2 of 2: adenylosuccinate lyase (EC 4.3.2.2). Genes: HMPREF9441_03304 (G5SVD0)
  (2S)-2-[5-amino-1-(5-phospho-beta-D-ribosyl)imidazole-4-carboxamido]succinate = 5-amino-1-(5-phospho-beta-D-ribosyl)imidazole-4-carboxamide + fumarate [RHEA:23920]
  N(6)-(1,2-dicarboxyethyl)-AMP = fumarate + AMP [RHEA:16853]
